DTTP biosynthesis in Lentinula edodes

Class: Pyrimidine metabolism. Proteins placed by automatic annotation (unreviewed entries).

Member: thymidylate synthase (EC 2.1.1.45). Genes: LENED_002254 (A0A1Q3E122)
  dUMP + (6R)-5,10-methylene-5,6,7,8-tetrahydrofolate = 7,8-dihydrofolate + dTMP [RHEA:12104]
